Organism: Avibacterium paragallinarum FARPER-174, genome GCF_003864155.1 (Gammaproteobacteria); 4 of 6 orthologous groups of one pathway present.

- ChiW, Type X secretion system holin-like component ChiW (COG6077): EIA51_RS02240 (WP_017807585.1, 110 aa), EIA51_RS07690 (WP_017807437.1, 113 aa)
- ChiX, Type X secretion system peptidoglycan hydrolase component ChiX (COG6078): EIA51_RS02235 (WP_017807118.1, 135 aa), EIA51_RS07685 (WP_035688213.1, 137 aa)
- ChiY, Type X secretion system inner membrane spanin ChiY, DUF2570 family (COG6079): EIA51_RS02230 (WP_228523718.1, 121 aa), EIA51_RS07680 (WP_223810411.1, 121 aa)
- ChiZ, Type X secretion system outer membrane spanin ChiZ, Rz/Rz1 lysis system gene LysC (COG6080): EIA51_RS07675 (WP_226537699.1, 72 aa), EIA51_RS11780 (WP_199735592.1, 56 aa)
Not found in this genome: LydA (COG6081), ZliS (COG3926)

Pathway or system: Type X secretion system.
